Pathway: DNA replication - Leptospira kobayashii
KEGG pathway lkb03030
Organism: Leptospira kobayashii (Prokaryotes > Bacteria > Spirochaetota > Leptospira)
Genes are placed on KEGG's reference pathway by orthology. The organism may not use every step.
Class: Genetic Information Processing > Replication and repair

Genes
* dnaE (LPTSP3_g05250): DNA-directed DNA polymerase [K02337; EC 2.7.7.7]
* dnaX (LPTSP3_g35890): DNA polymerase III subunit gamma/tau [K02343; EC 2.7.7.7]
* LPTSP3_g36090: hypothetical protein [K02343; EC 2.7.7.7]
* LPTSP3_g00120: DNA polymerase III subunit delta [K02340; EC 2.7.7.7]
* dnaN (LPTSP3_g00020): DNA polymerase III subunit beta [K02338; EC 2.7.7.7]
* dnaB (LPTSP3_g22400): replicative DNA helicase [K02314; EC 5.6.2.3]
* dnaG (LPTSP3_g19600): DNA primase [K02316; EC 2.7.7.101]
* ssb_1 (LPTSP3_g04940): single-stranded DNA-binding protein [K03111]
* ssb_2 (LPTSP3_g22430): single-stranded DNA-binding protein [K03111]
* rnhA (LPTSP3_g06010): ribonuclease HI [K03469; EC 3.1.26.4]
* LPTSP3_g18480: hypothetical protein [K03470; EC 3.1.26.4]
* polA (LPTSP3_g06600): DNA polymerase I [K02335; EC 2.7.7.7]
* ligA (LPTSP3_g01690): DNA ligase [K01972; EC 6.5.1.2]
* LPTSP3_g23120: hypothetical protein [K02319; EC 2.7.7.7]
